Prephenate biosynthesis in Phyllobacterium myrsinacearum

Class: Metabolic intermediate biosynthesis. Proteins placed by automatic annotation (unreviewed entries).

Sub-pathway: prephenate from chorismate
Step 1 of 1: chorismate mutase (EC 5.4.99.5). Genes: FHW16_000625 (A0A839EAM1)
  chorismate = prephenate [RHEA:13897]
